N-acetylneuraminate metabolism in Lonchura striata

Class: Amino-sugar metabolism. Proteins placed by automatic annotation (unreviewed entries).

Member: N-acylneuraminate cytidylyltransferase (EC 2.7.7.43). Genes: CMAS (RLOC_00014312, A0A218UGF7)
  an N-acylneuraminate + CTP = a CMP-N-acyl-beta-neuraminate + diphosphate [RHEA:11344]
